Non-homologous end-joining - Neomoorella carbonis
KEGG pathway ncj03450
Organism: Neomoorella carbonis (Prokaryotes > Bacteria > Clostridia > Neomoorella)
Projected from a reference pathway through KEGG orthologs, so not all of it need apply to this organism.
Only part of this genome's gene assignments is listed here.
Class: Genetic Information Processing > Replication and repair

[Genes]
- ligD_1 (MCACP_22970): bifunctional non-homologous end joining protein LigD [K01971; EC 6.5.1.1]
- ligD_2 (MCACP_23060): (GenBank) Multifunctional non-homologous end joining protein LigD [K01971; EC 6.5.1.1]
- ku (MCACP_22980): DNA end-binding protein Ku [K10979]
